Organism: Zea mays
Source: MapMan bin assignment (PLAZA 5.0)

Genes assigned to this bin (29):
- LOC100216678 (putative alcohol dehydrogenase superfamily protein)
- LOC100278320 (uncharacterized LOC100278320)
- LOC100280127 (uncharacterized LOC100280127)
- LOC100281168 (NADP-dependent oxidoreductase P2)
- LOC100282970 (NADP-dependent oxidoreductase P1)
- LOC100284173 (polyketide synthesis homolog 1)
- LOC100284272 (uncharacterized LOC100284272)
- LOC100284837 (2-methylene-furan-3-one reductase)
- LOC100285730 (NADP-dependent oxidoreductase P2)
- LOC100381485 (ARP protein (REF))
- LOC100383885 (Putative alcohol dehydrogenase superfamily protein)
- LOC103627927 (acyl-coenzyme A oxidase 2, peroxisomal-like)
- LOC103635019 (isoflavone reductase homolog IRL-like)
- LOC103636864 (quinone oxidoreductase PIG3-like)
- LOC103644139 (isoflavone reductase homolog A622-like)
- LOC103649488 (3-oxo-5-alpha-steroid 4-dehydrogenase 2)
- LOC103650598 (isoflavone reductase homolog)
- LOC107522037 (Putative alcohol dehydrogenase superfamily protein)
- LOC118476878 (2-alkenal reductase (NADP(+)-dependent)-like)
- LOC542717 (isoflavone reductase-like 1)
- opr1 (12-oxophytodienoate reductase 1)
- opr2 (12-oxophytodienoate reductase2)
- opr3 (12-oxophytodienoate reductase3)
- opr4 (12-oxophytodienate reductase4)
- opr5 (12-oxophytodienoate reductase5)
- opr6 (12-oxophytodienoate reductase6)
- Zm00001eb300560
- Zm00001eb300570
- Zm00001eb315030

MapMan bin: Enzyme classification > EC_1 oxidoreductases > EC_1.3 oxidoreductase acting on CH-CH group of donor
Identifier: 50.1.3
Parent bin: Enzyme classification > EC_1 oxidoreductases
